Organism: Brachypodium distachyon
Source: MapMan bin assignment (PLAZA 5.0)

Subgroup 1 (4):
Bradi2g27823, LOC100842985, LOC100834993, LOC100840113

SMU complex (2):
LOC100843153, LOC100843302

Subgroup 3 (4):
- LOC100833204 (serine/arginine-rich SC35-like splicing factor SCL30A)
- LOC100826288 (serine/arginine-rich SC35-like splicing factor SCL30)
- LOC100829528 (serine/arginine-rich SC35-like splicing factor SCL28)
- LOC100830184 (serine/arginine-rich SC35-like splicing factor SCL33)

Subgroup 4 (3):
LOC100841146 LOC100825680 LOC100825761

Subgroup 5 (3):
LOC100846226, LOC100846281, LOC100846717

Subgroup 6 (3):
- LOC100826232 (serine/arginine-rich splicing factor RS2Z33)
- LOC100839501 (serine/arginine-rich splicing factor RS2Z32)
- LOC100842128 (serine/arginine-rich splicing factor RS2Z32)

Subgroup 7 (5):
LOC106866799 LOC100836479 Bradi1g00215 LOC100823400 LOC100821534

Subgroup 8 (3):
LOC100829820, LOC100836521, LOC100846907

Regulatory kinase (1):
- LOC100842999 (serine/threonine-protein kinase prpf4B)

Subgroup 10 (1):
- LOC100821942 (pre-mRNA-splicing factor SLU7)

MapMan bin: RNA processing > pre-mRNA splicing > spliceosome-associated non-snRNP factor activities
Identifier: 16.2.6
Parent bin: RNA processing > pre-mRNA splicing
Child terms with annotated genes: RNA processing > pre-mRNA splicing > spliceosome-associated non-snRNP factor activities > splicing factor (SR30/34) (4); RNA processing > pre-mRNA splicing > spliceosome-associated non-snRNP factor activities > SMU splicing factor complex (2); RNA processing > pre-mRNA splicing > spliceosome-associated non-snRNP factor activities > splicing factor (SCL28/30/33) (4); RNA processing > pre-mRNA splicing > spliceosome-associated non-snRNP factor activities > splicing factor (RS31/40/41) (3); RNA processing > pre-mRNA splicing > spliceosome-associated non-snRNP factor activities > splicing factor (RSZ21/22) (3); RNA processing > pre-mRNA splicing > spliceosome-associated non-snRNP factor activities > splicing factor (RSZ32/33) (3); RNA processing > pre-mRNA splicing > spliceosome-associated non-snRNP factor activities > splicing factor (NSR) (5); RNA processing > pre-mRNA splicing > spliceosome-associated non-snRNP factor activities > splicing factor (PTB) (3); RNA processing > pre-mRNA splicing > spliceosome-associated non-snRNP factor activities > splicing regulatory kinase (PRP4K) (1); RNA processing > pre-mRNA splicing > spliceosome-associated non-snRNP factor activities > splicing factor (SLU7) (1)
